A KEGG organism pathway
Organism: Hahella chejuensis (Prokaryotes > Bacteria > other Gammaproteobacteria > Hahella)
Derived from the reference map by orthology, which does not show that the pathway is active here.

Reactions
- 3-Hydroxyanthranilate => Cinnavalininate. 2 3-Hydroxyanthranilate + 4 Oxygen <=> Cinnavalininate + 2 Superoxide + 2 Hydrogen peroxide + 2 H+ (R02670, EC 1.11.1.21). Catalysed by catalase-peroxidase: katG (HCH_03207).
- Indolepyruvate => Indole-3-acetaldehyde. Indolepyruvate <=> Indole-3-acetaldehyde + CO2 (R01974, EC 4.1.1.74). Catalysed by indolepyruvate decarboxylase: HCH_01981.
- (Indol-3-yl)acetamide => Indole-3-acetate. (Indol-3-yl)acetamide + H2O <=> Indole-3-acetate + Ammonia (R03096, EC 3.5.1.4). Catalysed by amidase: HCH_06624.
- 2-Oxoadipate => Glutaryl-CoA. 2-Oxoadipate + CoA + NAD+ <=> Glutaryl-CoA + CO2 + NADH + H+ (R01933, EC 1.2.1.-). Catalysed by dihydrolipoyl dehydrogenase: lpdA2 (HCH_04743), HCH_00152, lpdA1 (HCH_00873); 2-oxoglutarate dehydrogenase E2 component (dihydrolipoamide succinyltransferase): sucB2 (HCH_04744).
- Glutaryl-CoA => Crotonoyl-CoA. Glutaryl-CoA + Electron-transferring flavoprotein <=> Crotonoyl-CoA + Reduced electron-transferring flavoprotein + CO2 (R02488, EC 1.3.8.6). Catalysed by glutaryl-CoA dehydrogenase: HCH_06122.
- Crotonoyl-CoA => (S)-3-Hydroxybutanoyl-CoA. (S)-3-Hydroxybutanoyl-CoA <=> Crotonoyl-CoA + H2O (R03026, EC 4.2.1.17). Catalysed by 3-hydroxyacyl-CoA dehydrogenase / enoyl-CoA hydratase / 3-hydroxybutyryl-CoA epimerase: fadB (HCH_02185), HCH_03409; 3-hydroxyacyl-CoA dehydrogenase / enoyl-CoA hydratase / 3-hydroxybutyryl-CoA epimerase / enoyl-CoA isomerase: HCH_04756.
- (S)-3-Hydroxybutanoyl-CoA => Acetoacetyl-CoA. (S)-3-Hydroxybutanoyl-CoA + NAD+ <=> Acetoacetyl-CoA + NADH + H+ (R01975, EC 1.1.1.35). Catalysed by 3-hydroxyacyl-CoA dehydrogenase / enoyl-CoA hydratase / 3-hydroxybutyryl-CoA epimerase: fadB, HCH_03409; 3-hydroxyacyl-CoA dehydrogenase / enoyl-CoA hydratase / 3-hydroxybutyryl-CoA epimerase / enoyl-CoA isomerase: HCH_04756.
- Acetoacetyl-CoA => Acetyl-CoA. 2 Acetyl-CoA <=> CoA + Acetoacetyl-CoA (R00238, EC 2.3.1.9). Catalysed by acetyl-CoA C-acetyltransferase: HCH_01365, HCH_05299, HCH_02186, HCH_03408.

The pathway described above: Tryptophan metabolism - Hahella chejuensis
KEGG pathway hch00380
Class: Metabolism > Amino acid metabolism
